A KEGG organism pathway
Organism: Luteimonas granuli (Prokaryotes > Bacteria > other Gammaproteobacteria > Luteimonas)
Projected from a reference pathway through KEGG orthologs, so not all of it need apply to this organism.
Only part of this genome's gene assignments is listed here.

Interactions and regulation (reference wiring, genes placed by orthology):
  Key: -> activation, -| inhibition, => induced expression, =| repressed expression, --- binding, -+- dissociation, ..> indirect effect, -/- lost interaction, ... state change.
  FPZ22_00270 [cheA]/FPZ22_00305 [cheA]/FPZ22_05575 [cheA] -> cheB/FPZ22_00240 [cheB] (phosphorylation)
  cheB/FPZ22_00240 [cheB] -> FPZ22_00255 [mcp] (demethylation, inhibition)
  FPZ22_00255 [mcp] -> FPZ22_00270 [cheA]/FPZ22_00305 [cheA]/FPZ22_05575 [cheA]
  cheD -> FPZ22_00255 [mcp]
  the complex of fliN + fliM + fliG ..> motD

Genes:
  fliG (FPZ22_00400): flagellar motor switch protein FliG [K02410]
  fliM (FPZ22_00370): flagellar motor switch protein FliM [K02416]
  fliN (FPZ22_00365): flagellar motor switch protein FliN [K02417]
  motD (FPZ22_00295): chemotaxis protein MotB [K02557]
  FPZ22_00255: HAMP domain-containing protein [K03406]
  FPZ22_00270: chemotaxis protein CheA [K03407; EC 2.7.13.3]
  FPZ22_00305: chemotaxis protein CheA [K03407; EC 2.7.13.3]
  FPZ22_05575: chemotaxis protein CheA [K03407; EC 2.7.13.3]
  cheD (FPZ22_00245): chemotaxis protein CheD [K03411; EC 3.5.1.44]
  FPZ22_00240: chemotaxis response regulator protein-glutamate methylesterase [K03412; EC 3.1.1.61, 3.5.1.44]
  cheB (FPZ22_05555): chemotaxis-specific protein-glutamate methyltransferase CheB [K03412; EC 3.1.1.61, 3.5.1.44]

Name of this pathway: Bacterial chemotaxis - Luteimonas granuli
KEGG pathway lug02030
Class: Cellular Processes > Cell motility
